Phytohormone action > auxin > conjugation and degradation > indole-3-acetic acid carboxyl methyltransferase (MES17)
Brassica napus, MapMan bin assignment (PLAZA 5.0)

Identifier: 11.2.3.2
Parent bin: Phytohormone action > auxin > conjugation and degradation

Genes assigned to this bin (2):
- C05p57260
- A05p38360
